Protoheme biosynthesis in Phasianus colchicus

Class: Porphyrin-containing compound metabolism. Proteins placed by automatic annotation (unreviewed entries).

Sub-pathway: protoheme from protoporphyrin-IX
Step 1 of 1: protoporphyrin ferrochelatase (EC 4.98.1.1). Genes: FECH (A0A669QFZ5)
  heme b + 2 H(+) = protoporphyrin IX + Fe(2+) [RHEA:22584]
